ADP-L-glycero-beta-D-manno-heptose biosynthesis in Kosakonia arachidis

Class: Nucleotide-sugar biosynthesis. Proteins placed by automatic annotation (unreviewed entries).

Sub-pathway: ADP-L-glycero-beta-D-manno-heptose from D-glycero-beta-D-manno-heptose 7-phosphate
Step 1 of 4: D-glycero-beta-D-manno-heptose-7-phosphate kinase (EC 2.7.1.167); D-glycero-beta-D-manno-heptose 1-phosphate adenylyltransferase (EC 2.7.7.70). Genes: hldE (SAMN05192562_102524, A0A1I7BEZ0)
  D-glycero-beta-D-manno-heptose 7-phosphate + ATP = D-glycero-beta-D-manno-heptose 1,7-bisphosphate + ADP + H(+) [RHEA:27473]
  D-glycero-beta-D-manno-heptose 1-phosphate + ATP + H(+) = ADP-D-glycero-beta-D-manno-heptose + diphosphate [RHEA:27465]
Step 2 of 4: D-glycero-beta-D-manno-heptose 1,7-bisphosphate 7-phosphatase (EC 3.1.3.82). Genes: SAMN05192562_103668 (A0A1I7CKB5)
  D-glycero-beta-D-manno-heptose 1,7-bisphosphate + H2O = D-glycero-beta-D-manno-heptose 1-phosphate + phosphate [RHEA:28518]
Step 4 of 4: ADP-glyceromanno-heptose 6-epimerase (EC 5.1.3.20). Genes: hldD (SAMN05192562_105135, A0A1I7DII6)
  ADP-D-glycero-beta-D-manno-heptose = ADP-L-glycero-beta-D-manno-heptose [RHEA:17577]
